Cysteine biosynthesis in Jannaschia CCS1

Genome GCF_000013565.1 (Alphaproteobacteria); 6 of 8 orthologous groups present.

- MET3, Sulfate adenylyltransferase small subunit (COG2046; EC 2.7.7.4): JANN_RS16925 (WP_011456459.1, 690 aa)
  sulfate + ATP + H(+) = adenosine 5'-phosphosulfate + diphosphate
- CysC, Adenylylsulfate kinase (COG0529; EC 2.7.1.25): JANN_RS16925 (WP_011456459.1, 690 aa)
  adenosine 5'-phosphosulfate + ATP = 3'-phosphoadenylyl sulfate + ADP + H(+)
- CysH, Phosphoadenylyl sulfate (PAPS) reductase (COG0175; EC 1.8.4.8): JANN_RS08985 (WP_011454894.1, 237 aa)
  [thioredoxin]-disulfide + sulfite + adenosine 3',5'-bisphosphate + 2 H(+) = [thioredoxin]-dithiol + 3'-phosphoadenylyl sulfate
- CysI, Sulfite reductase beta subunit (hemoprotein) (COG0155; EC 1.8.1.2): JANN_RS08990 (WP_011454895.1, 553 aa), JANN_RS14855 (WP_011456051.1, 380 aa)
  hydrogen sulfide + 3 NADP(+) + 3 H2O = sulfite + 3 NADPH + 4 H(+)
- CysE, Serine acetyltransferase (COG1045; EC 2.3.1.30): JANN_RS08350 (WP_011454770.1, 272 aa)
  L-serine + acetyl-CoA = O-acetyl-L-serine + CoA
- CysK, Cysteine synthase (COG0031; EC 2.5.1.47): JANN_RS10115 (WP_011455115.1, 341 aa)
  O-acetyl-L-serine + hydrogen sulfide = L-cysteine + acetate
Not found in this genome: CysN (COG2895), CysJ (COG0369)
